MERGEMODELS (hanpo-GEM): Pentose and glucuronate interconversions
Organism: Ogataea polymorpha
14 reactions and 20 genes.

1. alcohol dehydrogenase (glycerol, NADP), EC 1.1.1.-, 1.1.1.21
   D-glyceraldehyde + H+ + NADPH => glycerol + NADP(+)  (cytoplasm)
   Genes: Hanpo2_15351 or Hanpo2_15489 or Hanpo2_15624 or Hanpo2_16387 or Hanpo2_17038 or Hanpo2_81143 or Hanpo2_15624 or Hanpo2_16387
   Note: Included by getModelFromHomology

2. aldehyde dehydrogenase (2-methylbutanol, NADP), EC 1.1.1.-, 1.1.1.2
   2-methylbutanal + H+ + NADPH => 2-methylbutanol + NADP(+)  (cytoplasm)
   Genes: Hanpo2_15478 or Hanpo2_15480 or Hanpo2_16382 or Hanpo2_16921 or Hanpo2_81378 or Hanpo2_15351 or Hanpo2_15489 or Hanpo2_15624 or Hanpo2_16387 or Hanpo2_17038 or Hanpo2_81143 or Hanpo2_15478 or Hanpo2_15480 or Hanpo2_16382 or Hanpo2_16921 or Hanpo2_81378
   Note: Included by getModelFromHomology

3. aldehyde dehydrogenase (2-phenylethanol, NADP), EC 1.1.1.2
   H+ + NADPH + phenylacetaldehyde => 2-phenylethanol + NADP(+)  (cytoplasm)
   Genes: Hanpo2_15478 or Hanpo2_15480 or Hanpo2_16382 or Hanpo2_16921 or Hanpo2_81378 or Hanpo2_15478 or Hanpo2_15480 or Hanpo2_16382 or Hanpo2_16921 or Hanpo2_81378
   Note: Included by getModelFromHomology

4. aldehyde dehydrogenase (isoamyl alcohol, NADP), EC 1.1.1.2
   3-methylbutanal + H+ + NADPH => isoamylol + NADP(+)  (cytoplasm)
   Genes: Hanpo2_15478 or Hanpo2_15480 or Hanpo2_16382 or Hanpo2_16921 or Hanpo2_81378 or Hanpo2_15478 or Hanpo2_15480 or Hanpo2_16382 or Hanpo2_16921 or Hanpo2_81378
   Note: Included by getModelFromHomology

5. aldehyde dehydrogenase (isobutyl alcohol, NADP), EC 1.1.1.2
   H+ + isobutyraldehyde + NADPH => isobutanol + NADP(+)  (cytoplasm)
   Genes: Hanpo2_15478 or Hanpo2_15480 or Hanpo2_16382 or Hanpo2_16921 or Hanpo2_81378 or Hanpo2_15478 or Hanpo2_15480 or Hanpo2_16382 or Hanpo2_16921 or Hanpo2_81378
   Note: Included by getModelFromHomology

6. arabinose reductase, EC 1.1.1.-, 1.1.1.21
   H+ + L-arabinose + NADPH => L-arabinitol + NADP(+)  (cytoplasm)
   Genes: Hanpo2_15624 or Hanpo2_16387
   Note: Included by getModelFromHomology

7. D-sorbitol dehydrogenase (D-fructose producing), EC 1.1.1.14
   D-glucitol + NAD => D-fructose + H+ + NADH  (cytoplasm)
   Genes: Hanpo2_103565 or Hanpo2_23093 or Hanpo2_103565 or Hanpo2_23093
   Note: Included by getModelFromHomology

8. L-lactaldehyde:NADP+ 1-oxidoreductase, EC 1.1.1.-, 1.1.1.21, 1.1.1.265, 1.1.1.283
   H+ + methylglyoxal + NADPH => (S)-lactaldehyde + NADP(+)  (cytoplasm)
   Genes: Hanpo2_15624 or Hanpo2_16387 or Hanpo2_17034 or Hanpo2_86569
   Note: Included by getModelFromHomology

9. L-sorbitol dehydrogenase (L-sorbose-producing), EC 1.1.1.14
   L-glucitol + NAD => H+ + L-sorbose + NADH  (cytoplasm)
   Genes: Hanpo2_103565 or Hanpo2_23093
   Note: Included by getModelFromHomology

10. ribulose 5-phosphate 3-epimerase, EC 5.1.3.1
   D-ribulose 5-phosphate <=> D-xylulose 5-phosphate  (cytoplasm)
   Genes: Hanpo2_48948
   Note: Included by getModelFromHomology

11. UTP-glucose-1-phosphate uridylyltransferase, EC 2.7.7.9
   D-glucose 1-phosphate + H+ + UTP <=> diphosphate + UDP-D-glucose  (cytoplasm)
   Genes: Hanpo2_17354 or Hanpo2_17354
   Note: Included by getModelFromHomology

12. xylose reductase, EC 1.1.1.-, 1.1.1.21
   D-xylose + H+ + NADPH => NADP(+) + xylitol  (cytoplasm)
   Genes: Hanpo2_15624 or Hanpo2_16387
   Note: Included by getModelFromHomology

13. xylitol dehydrogenase (D-xyulose-forming), EC 1.1.1.9
   NAD + xylitol => D-xylulose + H+ + NADH  (cytoplasm)
   Genes: Hanpo2_103565 or Hanpo2_23093 or Hanpo2_25373 or Hanpo2_83217
   Note: Included by getModelFromHomology

14. xylulokinase, EC 2.7.1.17
   ATP + D-xylulose => ADP + D-xylulose 5-phosphate + H+  (cytoplasm)
   Genes: Hanpo2_15514
   Note: Included by getModelFromHomology